EMBL GEMs Wenyingzhuangia fucanilytica CZ1127: Transport, Inner Membrane
Organism: Wenyingzhuangia fucanilytica CZ1127
66 reactions and 22 genes.
The model file names no subsystems; reactions are grouped by the subsystem or pathway that their identifiers have in BiGG, VMH, KEGG or MetaCyc, so a group may be only a fragment of its pathway.

1. 2-Acyl-sn-glycero-3-phosphoethanolamine (n-C14:1) transporter via facilitated diffusion (periplasm)
   2-Acyl-sn-glycero-3-phosphoethanolamine (n-C14:1) [periplasm] -> 2-Acyl-sn-glycero-3-phosphoethanolamine (n-C14:1) [cytosol]

2. 2-Acyl-sn-glycero-3-phosphoethanolamine (n-C16:0) transporter via facilitated diffusion (periplasm)
   2-Acyl-sn-glycero-3-phosphoethanolamine (n-C16:0) [periplasm] -> 2-Acyl-sn-glycero-3-phosphoethanolamine (n-C16:0) [cytosol]

3. 2-Acyl-sn-glycero-3-phosphoethanolamine (n-C18:1) transporter via facilitated diffusion (periplasm)
   2-Acyl-sn-glycero-3-phosphoethanolamine (n-C18:1) [periplasm] -> 2-Acyl-sn-glycero-3-phosphoethanolamine (n-C18:1) [cytosol]

4. 2-Acyl-sn-glycero-3-phosphoglycerol (n-C14:0) transporter via facilitated diffusion (periplasm)
   2-Acyl-sn-glycero-3-phosphoglycerol (n-C14:0) [periplasm] -> 2-Acyl-sn-glycero-3-phosphoglycerol (n-C14:0) [cytosol]

5. 2-Acyl-sn-glycero-3-phosphoglycerol (n-C14:1) transporter via facilitated diffusion (periplasm)
   2-Acyl-sn-glycero-3-phosphoglycerol (n-C14:1) [periplasm] -> 2-Acyl-sn-glycero-3-phosphoglycerol (n-C14:1) [cytosol]

6. 2-Acyl-sn-glycero-3-phosphoglycerol (n-C18:1) transporter via facilitated diffusion (periplasm)
   2-Acyl-sn-glycero-3-phosphoglycerol (n-C18:1) [periplasm] -> 2-Acyl-sn-glycero-3-phosphoglycerol (n-C18:1) [cytosol]

7. 3OXOADPt LPAREN pp RPAREN
   H+ [periplasm] + 3-Oxoadipate [periplasm] <-> H+ [cytosol] + 3-Oxoadipate [cytosol]

8. 4 hydroxyphenylacetate transport in via proton symport periplasm
   H+ [periplasm] + 4-Hydroxyphenylacetate [periplasm] -> H+ [cytosol] + 4-Hydroxyphenylacetate [cytosol]

9. D-alanyl-D-alanine (DalaDala) transport via ABC system (periplasm)
   ATP [cytosol] + H2O [cytosol] + D-Alanyl-D-alanine [periplasm] -> ADP [cytosol] + D-Alanyl-D-alanine [cytosol] + H+ [cytosol] + Phosphate [cytosol]

10. L-arabinose transport via proton antiport (periplasm)
   L-Arabinose [cytosol] + H+ [periplasm] -> H+ [cytosol] + L-Arabinose [periplasm]
   Genes: WP_068824712.1

11. L-arginine transport via ABC system (periplasm), EC 3.6.3.21
   ATP [cytosol] + H2O [cytosol] + L-Arginine [periplasm] -> ADP [cytosol] + L-Arginine [cytosol] + H+ [cytosol] + Phosphate [cytosol]

12. Arginine/ornithine antiporter (periplasm)
   Ornithine [cytosol] + L-Arginine [periplasm] <-> L-Arginine [cytosol] + Ornithine [periplasm]

13. Arsenite transporter via sodium antiport (periplasm)
   Arsenite [cytosol] + Sodium [periplasm] -> Sodium [cytosol] + Arsenite [periplasm]
   Genes: WP_068823921.1

14. L-aspartate transport in via proton symport (periplasm)
   L-Aspartate [periplasm] + H+ [periplasm] -> L-Aspartate [cytosol] + H+ [cytosol]
   Genes: WP_068825679.1

15. CO2 transporter via diffusion (periplasm)
   CO2 [periplasm] <-> CO2 [cytosol]
   Genes: none (spontaneous)

16. D-arabinose transport via proton antiport (periplasm)
   H+ [periplasm] + D Arabinose [cytosol] -> H+ [cytosol] + D Arabinose [periplasm]
   Genes: WP_068824712.1 or WP_068827605.1

17. Deoxy D ribose transport via proton symport periplasm
   H+ [periplasm] + Deoxyribose [periplasm] <-> H+ [cytosol] + Deoxyribose [cytosol]
   Genes: WP_068826466.1

18. Ethanol reversible transport via diffusion (periplasm)
   Ethanol [periplasm] <-> Ethanol [cytosol]
   Genes: none (spontaneous)

19. Fatty-acid--CoA ligase (isobutanoate transport via vectoral Co-A coupling)
   ATP [cytosol] + CoA [cytosol] + H+ [periplasm] + Isobutyrate [periplasm] -> AMP [cytosol] + H+ [cytosol] + Diphosphate [cytosol] + Isobutyryl-CoA [cytosol]

20. Fatty-acid--CoA ligase (butanoate transport via vectoral Co-A coupling)
   ATP [cytosol] + CoA [cytosol] + Butyrate (n-C4:0) [periplasm] + H+ [periplasm] -> AMP [cytosol] + Butanoyl-CoA [cytosol] + H+ [cytosol] + Diphosphate [cytosol]

21. Iron (II) transport via ABC system (GTP) (periplasm)
   GTP [cytosol] + H2O [cytosol] + Fe2+ [periplasm] -> Fe2+ [cytosol] + GDP [cytosol] + H+ [cytosol] + Phosphate [cytosol]
   Genes: WP_068827043.1

22. Iron (III) transport via ABC system (GTP) (periplasm)
   GTP [cytosol] + H2O [cytosol] + Fe3+ [periplasm] -> Fe3+ [cytosol] + GDP [cytosol] + H+ [cytosol] + Phosphate [cytosol]
   Genes: WP_068827043.1

23. L-fucose transport via proton symport (periplasm)
   L-Fucose [periplasm] + H+ [periplasm] <-> L-Fucose [cytosol] + H+ [cytosol]
   Genes: WP_068825750.1 or WP_068827595.1

24. Sn-glycerol-3-phosphocholine transport via ABC system (periplasm)
   ATP [cytosol] + H2O [cytosol] + Sn-Glycero-3-phosphocholine [periplasm] -> ADP [cytosol] + Sn-Glycero-3-phosphocholine [cytosol] + H+ [cytosol] + Phosphate [cytosol]

25. Sn-glycerol-3-phosphoethanolamine transport via ABC system (periplasm)
   ATP [cytosol] + H2O [cytosol] + Sn-Glycero-3-phosphoethanolamine [periplasm] -> ADP [cytosol] + Sn-Glycero-3-phosphoethanolamine [cytosol] + H+ [cytosol] + Phosphate [cytosol]

26. Sn-glycerol-3-phosphoethanolamine transport via ABC system (periplasm)
   ATP [cytosol] + H2O [cytosol] + Sn-Glycero-3-phospho-1-inositol [periplasm] -> ADP [cytosol] + Sn-Glycero-3-phospho-1-inositol [cytosol] + H+ [cytosol] + Phosphate [cytosol]

27. Sn-glycerol-3-phosphoserine transport via ABC system (periplasm)
   ATP [cytosol] + H2O [cytosol] + Glycerophosphoserine [periplasm] -> ADP [cytosol] + Glycerophosphoserine [cytosol] + H+ [cytosol] + Phosphate [cytosol]

28. D-galacturonate transport via proton symport, reversible (periplasm)
   D-Galacturonate [periplasm] + H+ [periplasm] <-> D-Galacturonate [cytosol] + H+ [cytosol]
   Genes: WP_068827316.1

29. D-glucose transport in via proton symport (periplasm)
   D-Glucose [periplasm] + H+ [periplasm] -> D-Glucose [cytosol] + H+ [cytosol]
   Genes: WP_068824451.1

30. D-glucuronate transport via proton symport, reversible (periplasm)
   D-Glucuronate [periplasm] + H+ [periplasm] <-> D-Glucuronate [cytosol] + H+ [cytosol]
   Genes: WP_068827316.1

31. L-glutamate transport via proton symport, reversible (periplasm)
   L-Glutamate [periplasm] + H+ [periplasm] <-> L-Glutamate [cytosol] + H+ [cytosol]
   Genes: WP_068825679.1

32. Glycerol-3-phosphate : phosphate antiporter (periplasm)
   Phosphate [cytosol] + Glycerol 3-phosphate [periplasm] -> Glycerol 3-phosphate [cytosol] + Phosphate [periplasm]

33. Glycerol transport via channel (periplasm)
   Glycerol [cytosol] <-> Glycerol [periplasm]
   Genes: none (spontaneous)

34. H2O transport via diffusion (periplasm)
   H2O [periplasm] <-> H2O [cytosol]
   Genes: WP_068825480.1 (can also be spontaneous)

35. Na+/myo-inositol symporter (periplasm)
   Myo-Inositol [periplasm] + Sodium [periplasm] -> Myo-Inositol [cytosol] + Sodium [cytosol]
   Genes: WP_068827607.1

36. KDO(2)-lipid IV A transport via ABC system (periplasm)
   ATP [cytosol] + H2O [cytosol] + KDO(2)-lipid IV(A) [cytosol] -> ADP [cytosol] + H+ [cytosol] + Phosphate [cytosol] + KDO(2)-lipid IV(A) [periplasm]
   Genes: WP_068826020.1 or WP_068826699.1 or WP_068827128.1

37. L-alanyl-L-glutamate transport in via proton symport (periplasm)
   L-alanine-L-glutamate [periplasm] + H+ [periplasm] -> L-alanine-L-glutamate [cytosol] + H+ [cytosol]
   Genes: WP_068824626.1

38. Lactose transport via proton aniport (periplasm)
   Lactose [cytosol] + H+ [periplasm] -> H+ [cytosol] + Lactose [periplasm]
   Genes: WP_068824712.1

39. Methanol reversible transport via diffusion (periplasm)
   Methanol [periplasm] <-> Methanol [cytosol]
   Genes: none (spontaneous)

40. Oxalate:Formate antiporter (periplasm)
   Formate [cytosol] + Oxalate [periplasm] <-> Oxalate [cytosol] + Formate [periplasm]

41. Phosphatidate transport via ABC system (n-C12:0, periplasm)
   ATP [cytosol] + H2O [cytosol] + 1,2-didodecanoyl-sn-glycerol 3-phosphate [cytosol] -> ADP [cytosol] + H+ [cytosol] + Phosphate [cytosol] + 1,2-didodecanoyl-sn-glycerol 3-phosphate [periplasm]
   Genes: WP_068826020.1 or WP_068826699.1 or WP_068827128.1

42. Phosphatidate transport via ABC system (n-C16:0, periplasm)
   ATP [cytosol] + H2O [cytosol] + 1,2-dihexadecanoyl-sn-glycerol 3-phosphate [cytosol] -> ADP [cytosol] + H+ [cytosol] + Phosphate [cytosol] + 1,2-dihexadecanoyl-sn-glycerol 3-phosphate [periplasm]
   Genes: WP_068826020.1 or WP_068826699.1 or WP_068827128.1

43. Phenylacetic acid transport via sodium symport MSF
   Sodium [periplasm] + Phenylacetic acid [periplasm] <-> Sodium [cytosol] + Phenylacetic acid [cytosol]

44. Phosphatidylethanolamine transport via ABC system (n-C12:0, periplasm)
   ATP [cytosol] + H2O [cytosol] + Phosphatidylethanolamine (didodecanoyl, n-C12:0) [cytosol] -> ADP [cytosol] + H+ [cytosol] + Phosphate [cytosol] + Phosphatidylethanolamine (didodecanoyl, n-C12:0) [periplasm]
   Genes: WP_068826020.1 or WP_068826699.1 or WP_068827128.1

45. Phosphatidylethanolamine transport via ABC system (n-C14:0, periplasm)
   ATP [cytosol] + H2O [cytosol] + Phosphatidylethanolamine (ditetradecanoyl, n-C14:0) [cytosol] -> ADP [cytosol] + H+ [cytosol] + Phosphate [cytosol] + Phosphatidylethanolamine (ditetradecanoyl, n-C14:0) [periplasm]
   Genes: WP_068826020.1 or WP_068826699.1 or WP_068827128.1

46. Phosphatidylethanolamine transport via ABC system (n-C14:1, periplasm)
   ATP [cytosol] + H2O [cytosol] + Phosphatidylethanolamine (ditetradec-7-enoyl, n-C14:1) [cytosol] -> ADP [cytosol] + H+ [cytosol] + Phosphate [cytosol] + Phosphatidylethanolamine (ditetradec-7-enoyl, n-C14:1) [periplasm]
   Genes: WP_068826020.1 or WP_068826699.1 or WP_068827128.1

47. Phosphatidylethanolamine transport via ABC system (n-C16:0, periplasm)
   ATP [cytosol] + H2O [cytosol] + Phosphatidylethanolamine (dihexadecanoyl, n-C16:0) [cytosol] -> ADP [cytosol] + H+ [cytosol] + Phosphate [cytosol] + Phosphatidylethanolamine (dihexadecanoyl, n-C16:0) [periplasm]
   Genes: WP_068826020.1 or WP_068826699.1 or WP_068827128.1

48. Phosphatidylethanolamine transport via ABC system (n-C16:1, periplasm)
   ATP [cytosol] + H2O [cytosol] + Phosphatidylethanolamine (dihexadec-9enoyl, n-C16:1) [cytosol] -> ADP [cytosol] + H+ [cytosol] + Phosphate [cytosol] + Phosphatidylethanolamine (dihexadec-9enoyl, n-C16:1) [periplasm]
   Genes: WP_068826020.1 or WP_068826699.1 or WP_068827128.1

49. Phosphatidylethanolamine transport via ABC system (n-C18:0, periplasm)
   ATP [cytosol] + H2O [cytosol] + Phosphatidylethanolamine (dioctadecanoyl, n-C18:0) [cytosol] -> ADP [cytosol] + H+ [cytosol] + Phosphate [cytosol] + Phosphatidylethanolamine (dioctadecanoyl, n-C18:0) [periplasm]
   Genes: WP_068826020.1 or WP_068826699.1 or WP_068827128.1

50. Phosphatidylethanolamine transport via ABC system (n-C18:1, periplasm)
   ATP [cytosol] + H2O [cytosol] + Phosphatidylethanolamine (dioctadec-11-enoyl, n-C18:1) [cytosol] -> ADP [cytosol] + H+ [cytosol] + Phosphate [cytosol] + Phosphatidylethanolamine (dioctadec-11-enoyl, n-C18:1) [periplasm]
   Genes: WP_068826020.1 or WP_068826699.1 or WP_068827128.1

51. Phosphatidylglycerol transport via ABC system (n-C14:0, periplasm)
   ATP [cytosol] + H2O [cytosol] + Phosphatidylglycerol (ditetradecanoyl, n-C14:0) [cytosol] -> ADP [cytosol] + H+ [cytosol] + Phosphate [cytosol] + Phosphatidylglycerol (ditetradecanoyl, n-C14:0) [periplasm]
   Genes: WP_068826020.1 or WP_068826699.1 or WP_068827128.1

52. Phosphatidylglycerol transport via ABC system (n-C14:1, periplasm)
   ATP [cytosol] + H2O [cytosol] + Phosphatidylglycerol (ditetradec-7-enoyl, n-C14:1) [cytosol] -> ADP [cytosol] + H+ [cytosol] + Phosphate [cytosol] + Phosphatidylglycerol (ditetradec-7-enoyl, n-C14:1) [periplasm]
   Genes: WP_068826020.1 or WP_068826699.1 or WP_068827128.1

53. Phosphatidylglycerol transport via ABC system (n-C16:0, periplasm)
   ATP [cytosol] + H2O [cytosol] + Phosphatidylglycerol (dihexadecanoyl, n-C16:0) [cytosol] -> ADP [cytosol] + H+ [cytosol] + Phosphate [cytosol] + Phosphatidylglycerol (dihexadecanoyl, n-C16:0) [periplasm]
   Genes: WP_068826020.1 or WP_068826699.1 or WP_068827128.1

54. Phosphatidylglycerol transport via ABC system (n-C18:1, periplasm)
   ATP [cytosol] + H2O [cytosol] + Phosphatidylglycerol (dioctadec-11-enoyl, n-C18:1) [cytosol] -> ADP [cytosol] + H+ [cytosol] + Phosphate [cytosol] + Phosphatidylglycerol (dioctadec-11-enoyl, n-C18:1) [periplasm]
   Genes: WP_068826020.1 or WP_068826699.1 or WP_068827128.1

55. Phosphatidylglycerophosphate transport via ABC system (n-C18:1, periplasm)
   ATP [cytosol] + H2O [cytosol] + Phosphatidylglycerophosphate (dioctadec-11-enoyl, n-C18:1) [cytosol] -> ADP [cytosol] + H+ [cytosol] + Phosphate [cytosol] + Phosphatidylglycerophosphate (dioctadec-11-enoyl, n-C18:1) [periplasm]
   Genes: WP_068826020.1 or WP_068826699.1 or WP_068827128.1

56. Protoheme transport via ABC system (periplasm), EC 3.6.3.41
   ATP [cytosol] + H2O [cytosol] + Protoheme [cytosol] -> ADP [cytosol] + H+ [cytosol] + Phosphate [cytosol] + Protoheme [periplasm]
   Genes: WP_068824672.1 and WP_068826888.1 and WP_068828014.1

57. H+/Propionate symporter (periplasm)
   H+ [periplasm] + Propionate (n-C3:0) [periplasm] -> H+ [cytosol] + Propionate (n-C3:0) [cytosol]

58. L-Prolinylglycine (Pro-Gly) transport via ABC system (periplasm)
   ATP [cytosol] + H2O [cytosol] + L-Prolinylglycine [periplasm] -> ADP [cytosol] + H+ [cytosol] + Phosphate [cytosol] + L-Prolinylglycine [cytosol]

59. D-ribose transport via ABC system (periplasm), EC 3.6.3.17
   ATP [cytosol] + H2O [cytosol] + D-Ribose [periplasm] -> ADP [cytosol] + H+ [cytosol] + Phosphate [cytosol] + D-Ribose [cytosol]
   Genes: WP_083194603.1

60. L-rhamnose transport via proton symport (periplasm)
   H+ [periplasm] + L-Rhamnose [periplasm] -> H+ [cytosol] + L-Rhamnose [cytosol]
   Genes: WP_068824184.1

61. L-serine reversible transport via proton symport (periplasm)
   H+ [periplasm] + L-Serine [periplasm] <-> H+ [cytosol] + L-Serine [cytosol]

62. D-xylose transport in via proton symport (periplasm)
   H+ [periplasm] + D-Xylose [periplasm] -> H+ [cytosol] + D-Xylose [cytosol]
   Genes: WP_068824451.1 or WP_068824975.1

63. Arsenate reversible transport via symport (periplasm)
   H+ [periplasm] + Arsenate [periplasm] <-> Arsenate [cytosol] + H+ [cytosol]

64. Arsenate transporter via sodium antiport (periplasm)
   Arsenate [cytosol] + Sodium [periplasm] -> Sodium [cytosol] + Arsenate [periplasm]
   Genes: WP_068823921.1

65. Melibiose transport in via symport (periplasm)
   H+ [periplasm] + Melibiose [periplasm] -> H+ [cytosol] + Melibiose [cytosol]

66. Melibiose transport in via antiport (periplasm)
   Melibiose [cytosol] + H+ [periplasm] -> H+ [cytosol] + Melibiose [periplasm]
   Genes: WP_068824712.1

Genes: WP_068824712.1, WP_068823921.1, WP_068825679.1, WP_068827605.1, WP_068826466.1, WP_068827043.1, WP_068825750.1, WP_068827595.1, WP_068827316.1, WP_068824451.1, WP_068825480.1, WP_068827607.1, WP_068826020.1, WP_068826699.1, WP_068827128.1, WP_068824626.1, WP_068824672.1, WP_068826888.1, WP_068828014.1, WP_083194603.1, WP_068824184.1, WP_068824975.1